DTTP biosynthesis in Rhodococcus wratislaviensis NBRC 100605

Class: Pyrimidine metabolism. Proteins placed by automatic annotation (unreviewed entries).

Member: thymidylate synthase (EC 2.1.1.45). Genes: thyA (RW1_015_00420, X0PPW7)
  dUMP + (6R)-5,10-methylene-5,6,7,8-tetrahydrofolate = 7,8-dihydrofolate + dTMP [RHEA:12104]
Member: thymidylate synthase (FAD) (EC 2.1.1.148). Genes: thyX (RW1_026_01120, X0Q3V5)
  dUMP + (6R)-5,10-methylene-5,6,7,8-tetrahydrofolate + NADPH + H(+) = dTMP + (6S)-5,6,7,8-tetrahydrofolate + NADP(+) [RHEA:29043]
